Organism: Campylobacter geochelonis. Proteins placed by automatic annotation (unreviewed entries).

Sub-pathway: D-alanine from L-alanine
Step 1 of 1: alanine racemase (EC 5.1.1.1). Genes: alr (ERS672216_01803, A0A128EJW4)
  L-alanine = D-alanine [RHEA:20249]

Pathway: D-alanine biosynthesis (amino-acid biosynthesis) in Campylobacter geochelonis.
